Organism: Pseudocercospora fuligena. Proteins placed by automatic annotation (unreviewed entries).

Sub-pathway: N-acetyl-alpha-D-glucosamine 1-phosphate from alpha-D-glucosamine 6-phosphate (route I)
Step 1 of 2: glucosamine-phosphate N-acetyltransferase (EC 2.3.1.4). Genes: HII31_11240 (A0A8H6R7H0)
  D-glucosamine 6-phosphate + acetyl-CoA = N-acetyl-D-glucosamine 6-phosphate + CoA + H(+) [RHEA:10292]
Step 2 of 2: phosphoacetylglucosamine mutase (EC 5.4.2.3). Genes: HII31_06677 (A0A8H6RJK2)
  N-acetyl-alpha-D-glucosamine 1-phosphate = N-acetyl-D-glucosamine 6-phosphate [RHEA:23804]

Sub-pathway: alpha-D-glucosamine 6-phosphate from D-fructose 6-phosphate
Step 1 of 1: glutamine--fructose-6-phosphate transaminase (isomerizing) (EC 2.6.1.16). Genes: HII31_03663 (A0A8H6RPV7)
  D-fructose 6-phosphate + L-glutamine = D-glucosamine 6-phosphate + L-glutamate [RHEA:13237]

Not placed at a step:
Other members. Genes: HII31_04234 (A0A8H6VN99)

Pathway: UDP-N-acetyl-alpha-D-glucosamine biosynthesis (nucleotide-sugar biosynthesis) in Pseudocercospora fuligena.
